Glycerolipid metabolism - Marinomonas rhizomae
KEGG pathway mrhi00561
Organism: Marinomonas rhizomae (Prokaryotes > Bacteria > other Gammaproteobacteria > Marinomonas)
The steps and any description are KEGG's general ones. This genome's genes are matched to them by orthology.
Only part of this genome's gene assignments is listed here.
Class: Metabolism > Lipid metabolism

Reactions
Glycerol => sn-Glycerol 3-phosphate. ATP + Glycerol <=> ADP + sn-Glycerol 3-phosphate (R00847, EC 2.7.1.30). Catalysed by glycerol kinase: glpK (KDW99_17915).
1,2-Diacyl-sn-glycerol => Phosphatidate. ATP + 1,2-Diacyl-sn-glycerol <=> ADP + Phosphatidate (R02240, EC 2.7.1.107). Catalysed by diacylglycerol kinase (ATP): KDW99_19180.
